UMP biosynthesis via de novo pathway in Nitrosococcus watsonii C-113

Class: Pyrimidine metabolism. Proteins placed by automatic annotation (unreviewed entries).

Sub-pathway: (S)-dihydroorotate from bicarbonate
Step 1 of 3: carbamoyl-phosphate synthase (glutamine-hydrolyzing) (EC 6.3.5.5); glutaminase (EC 3.5.1.2). Genes: carA (Nwat_0546, D8KAX5)
  hydrogencarbonate + L-glutamine + 2 ATP + H2O = carbamoyl phosphate + L-glutamate + 2 ADP + phosphate + 2 H(+) [RHEA:18633]
  L-glutamine + H2O = L-glutamate + NH4(+) [RHEA:15889]
Step 1 of 3: carbamoyl-phosphate synthase (glutamine-hydrolyzing) (EC 6.3.5.5); carbamoyl-phosphate synthase (ammonia) (EC 6.3.4.16). Genes: carB (Nwat_0547, D8KAX6)
  hydrogencarbonate + L-glutamine + 2 ATP + H2O = carbamoyl phosphate + L-glutamate + 2 ADP + phosphate + 2 H(+) [RHEA:18633]
  hydrogencarbonate + NH4(+) + 2 ATP = carbamoyl phosphate + 2 ADP + phosphate + 2 H(+) [RHEA:18029]
Step 2 of 3: aspartate carbamoyltransferase (EC 2.1.3.2). Genes: pyrB (Nwat_2738, D8KAS7)
  carbamoyl phosphate + L-aspartate = N-carbamoyl-L-aspartate + phosphate + H(+) [RHEA:20013]
Step 3 of 3: dihydroorotase (EC 3.5.2.3). Genes: pyrC (Nwat_0613, D8KB35)
  (S)-dihydroorotate + H2O = N-carbamoyl-L-aspartate + H(+) [RHEA:24296]

Sub-pathway: UMP from orotate
Step 1 of 2: orotate phosphoribosyltransferase (EC 2.4.2.10). Genes: pyrE (Nwat_3054, D8KCA4)
  orotidine 5'-phosphate + diphosphate = orotate + 5-phospho-alpha-D-ribose 1-diphosphate [RHEA:10380]
Step 2 of 2: orotidine-5'-phosphate decarboxylase (EC 4.1.1.23). Genes: pyrF (Nwat_2199, D8K804)
  orotidine 5'-phosphate + H(+) = UMP + CO2 [RHEA:11596]

Not placed at a step:
Member. Genes: pyrD (Nwat_0266, D8K9E7)
  (S)-dihydroorotate + A = orotate + AH2 [RHEA:18073]
Other members. Genes: Nwat_2331 (D8K8N9)
